Organism: Letharia lupina. Proteins placed by automatic annotation (unreviewed entries).

Sub-pathway: acetoacetyl-CoA from succinyl-CoA
Step 1 of 1: 3-oxoacid CoA-transferase (EC 2.8.3.5). Genes: HO133_005044 (A0A8H6C9N6)
  a 3-oxo acid + succinyl-CoA = a 3-oxoacyl-CoA + succinate [RHEA:24564]

Pathway: succinyl-CoA degradation (ketone metabolism) in Letharia lupina.
